# Thecc1EG042604 targets

Organism: Theobroma cacao
Source: PlantRegMap
Method: promoter scan with the factor's binding motif, no further support

Genes with the motif in their promoter (690):
Thecc1EG000018, Thecc1EG000075, Thecc1EG000079, Thecc1EG000089, Thecc1EG000125, Thecc1EG000191, Thecc1EG000355, Thecc1EG000398, Thecc1EG000447, Thecc1EG000448, Thecc1EG000451, Thecc1EG000455, Thecc1EG000628, Thecc1EG000667, Thecc1EG000870, Thecc1EG000871, Thecc1EG000885, Thecc1EG000895, Thecc1EG000900, Thecc1EG000916, Thecc1EG001016, Thecc1EG001053, Thecc1EG001130, Thecc1EG001150, Thecc1EG001159,
Thecc1EG001185, Thecc1EG001188, Thecc1EG001427, Thecc1EG001441, Thecc1EG001451, Thecc1EG001455, Thecc1EG001475, Thecc1EG001587, Thecc1EG001589, Thecc1EG001591, Thecc1EG001612, Thecc1EG001624, Thecc1EG001626, Thecc1EG001682, Thecc1EG001689, Thecc1EG001920, Thecc1EG001936, Thecc1EG002106, Thecc1EG002254, Thecc1EG002255, Thecc1EG002319, Thecc1EG002403, Thecc1EG002432, Thecc1EG002527, Thecc1EG002640,
Thecc1EG002644, Thecc1EG002666, Thecc1EG002725, Thecc1EG002748, Thecc1EG003128, Thecc1EG003165, Thecc1EG003485, Thecc1EG003574, Thecc1EG003773, Thecc1EG003800, Thecc1EG003859, Thecc1EG003958, Thecc1EG004021, Thecc1EG004048, Thecc1EG004280, Thecc1EG004331, Thecc1EG004388, Thecc1EG004432, Thecc1EG004541, Thecc1EG004595, Thecc1EG004685, Thecc1EG004793, Thecc1EG004794, Thecc1EG004807, Thecc1EG004950,
Thecc1EG005008, Thecc1EG005171, Thecc1EG005174, Thecc1EG005189, Thecc1EG005262, Thecc1EG005276, Thecc1EG005279, Thecc1EG005287, Thecc1EG005318, Thecc1EG005322, Thecc1EG005342, Thecc1EG005376, Thecc1EG005414, Thecc1EG005437, Thecc1EG005445, Thecc1EG005451, Thecc1EG005533, Thecc1EG005539, Thecc1EG005677, Thecc1EG005726, Thecc1EG005752, Thecc1EG005861, Thecc1EG005895, Thecc1EG005929, Thecc1EG005944,
Thecc1EG005967, Thecc1EG005976, Thecc1EG005985, Thecc1EG006038, Thecc1EG006128, Thecc1EG006131, Thecc1EG006176, Thecc1EG006196, Thecc1EG006210, Thecc1EG006216, Thecc1EG006239, Thecc1EG006250, Thecc1EG006303, Thecc1EG006308, Thecc1EG006322, Thecc1EG006360, Thecc1EG006362, Thecc1EG006368, Thecc1EG006389, Thecc1EG006513, Thecc1EG006759, Thecc1EG006785, Thecc1EG006821, Thecc1EG006897, Thecc1EG006931,
Thecc1EG006941, Thecc1EG006979, Thecc1EG006997, Thecc1EG007034, Thecc1EG007038, Thecc1EG007040, Thecc1EG007225, Thecc1EG007249, Thecc1EG007250, Thecc1EG007291, Thecc1EG007389, Thecc1EG007408, Thecc1EG007494, Thecc1EG007690, Thecc1EG007704, Thecc1EG007783, Thecc1EG007788, Thecc1EG007813, Thecc1EG007846, Thecc1EG008105, Thecc1EG008111, Thecc1EG008188, Thecc1EG008274, Thecc1EG008275, Thecc1EG008377,
Thecc1EG008611, Thecc1EG008666, Thecc1EG008835, Thecc1EG008841, Thecc1EG009394, Thecc1EG009399, Thecc1EG009689, Thecc1EG009861, Thecc1EG009955, Thecc1EG010158, Thecc1EG010224, Thecc1EG010364, Thecc1EG010396, Thecc1EG010501, Thecc1EG010671, Thecc1EG010785, Thecc1EG010938, Thecc1EG010942, Thecc1EG010950, Thecc1EG011013, Thecc1EG011092, Thecc1EG011149, Thecc1EG011255, Thecc1EG011357, Thecc1EG011429,
Thecc1EG011473, Thecc1EG011474, Thecc1EG011497, Thecc1EG011557, Thecc1EG011645, Thecc1EG011740, Thecc1EG011746, Thecc1EG011785, Thecc1EG011796, Thecc1EG011898, Thecc1EG011983, Thecc1EG011984, Thecc1EG012048, Thecc1EG012069, Thecc1EG012128, Thecc1EG012328, Thecc1EG012360, Thecc1EG012362, Thecc1EG012406, Thecc1EG012687, Thecc1EG012717, Thecc1EG012815, Thecc1EG012913, Thecc1EG012930, Thecc1EG012983,
Thecc1EG013026, Thecc1EG013621, Thecc1EG013720, Thecc1EG013721, Thecc1EG013906, Thecc1EG013978, Thecc1EG014038, Thecc1EG014055, Thecc1EG014102, Thecc1EG014434, Thecc1EG014496, Thecc1EG014662, Thecc1EG014672, Thecc1EG014694, Thecc1EG014768, Thecc1EG014794, Thecc1EG014852, Thecc1EG014866, Thecc1EG014959, Thecc1EG015061, Thecc1EG015090, Thecc1EG015092, Thecc1EG015103, Thecc1EG015130, Thecc1EG015132,
Thecc1EG015168, Thecc1EG015264, Thecc1EG015265, Thecc1EG015267, Thecc1EG015329, Thecc1EG015423, Thecc1EG015488, Thecc1EG015505, Thecc1EG015517, Thecc1EG015540, Thecc1EG015563, Thecc1EG015586, Thecc1EG015716, Thecc1EG015726, Thecc1EG015738, Thecc1EG015765, Thecc1EG015926, Thecc1EG015963, Thecc1EG015964, Thecc1EG016042, Thecc1EG016202, Thecc1EG016208, Thecc1EG016223, Thecc1EG016258, Thecc1EG016272,
Thecc1EG016298, Thecc1EG016325, Thecc1EG016344, Thecc1EG016392, Thecc1EG016418, Thecc1EG016584, Thecc1EG016587, Thecc1EG016589, Thecc1EG016597, Thecc1EG016731, Thecc1EG016744, Thecc1EG016806, Thecc1EG016869, Thecc1EG016899, Thecc1EG016951, Thecc1EG017056, Thecc1EG017062, Thecc1EG017294, Thecc1EG017306, Thecc1EG017352, Thecc1EG017555, Thecc1EG017615, Thecc1EG017867, Thecc1EG017944, Thecc1EG018029,
Thecc1EG018342, Thecc1EG018396, Thecc1EG018562, Thecc1EG018563, Thecc1EG018745, Thecc1EG018918, Thecc1EG018919, Thecc1EG018950, Thecc1EG019014, Thecc1EG019214, Thecc1EG019263, Thecc1EG019345, Thecc1EG019373, Thecc1EG019497, Thecc1EG019975, Thecc1EG020008, Thecc1EG020101, Thecc1EG020358, Thecc1EG020365, Thecc1EG020380, Thecc1EG020529, Thecc1EG020542, Thecc1EG020546, Thecc1EG020618, Thecc1EG020629,
Thecc1EG020698, Thecc1EG020740, Thecc1EG020778, Thecc1EG020903, Thecc1EG021006, Thecc1EG021008, Thecc1EG021049, Thecc1EG021090, Thecc1EG021234, Thecc1EG021235, Thecc1EG021267, Thecc1EG021314, Thecc1EG021325, Thecc1EG021329, Thecc1EG021347, Thecc1EG021404, Thecc1EG021411, Thecc1EG021480, Thecc1EG021644, Thecc1EG021698, Thecc1EG021705, Thecc1EG021731, Thecc1EG021831, Thecc1EG021879, Thecc1EG021911,
Thecc1EG021938, Thecc1EG021980, Thecc1EG022172, Thecc1EG022186, Thecc1EG022272, Thecc1EG022376, Thecc1EG022377, Thecc1EG022389, Thecc1EG022418, Thecc1EG022507, Thecc1EG022521, Thecc1EG022559, Thecc1EG022680, Thecc1EG022740, Thecc1EG022754, Thecc1EG022785, Thecc1EG023144, Thecc1EG023921, Thecc1EG024031, Thecc1EG024199, Thecc1EG024242, Thecc1EG024408, Thecc1EG024428, Thecc1EG024457, Thecc1EG024473,
Thecc1EG024474, Thecc1EG024484, Thecc1EG024518, Thecc1EG024528, Thecc1EG024578, Thecc1EG024585, Thecc1EG024705, Thecc1EG024724, Thecc1EG024878, Thecc1EG024886, Thecc1EG024901, Thecc1EG024930, Thecc1EG024999, Thecc1EG025021, Thecc1EG025044, Thecc1EG025123, Thecc1EG025133, Thecc1EG025189, Thecc1EG025249, Thecc1EG025316, Thecc1EG025414, Thecc1EG025497, Thecc1EG025584, Thecc1EG025652, Thecc1EG025658,
Thecc1EG025659, Thecc1EG025688, Thecc1EG025715, Thecc1EG025752, Thecc1EG025860, Thecc1EG025866, Thecc1EG025867, Thecc1EG025880, Thecc1EG025989, Thecc1EG026061, Thecc1EG026102, Thecc1EG026169, Thecc1EG026243, Thecc1EG026244, Thecc1EG026298, Thecc1EG026320, Thecc1EG026340, Thecc1EG026395, Thecc1EG026458, Thecc1EG026492, Thecc1EG026549, Thecc1EG026609, Thecc1EG026669, Thecc1EG026718, Thecc1EG026722,
Thecc1EG026933, Thecc1EG026936, Thecc1EG027151, Thecc1EG027226, Thecc1EG027298, Thecc1EG027321, Thecc1EG027348, Thecc1EG027485, Thecc1EG027499, Thecc1EG027768, Thecc1EG027776, Thecc1EG027799, Thecc1EG028061, Thecc1EG028132, Thecc1EG028229, Thecc1EG028252, Thecc1EG028265, Thecc1EG028393, Thecc1EG028492, Thecc1EG028515, Thecc1EG028595, Thecc1EG028604, Thecc1EG028730, Thecc1EG028747, Thecc1EG028773,
Thecc1EG028775, Thecc1EG028837, Thecc1EG028908, Thecc1EG028944, Thecc1EG028961, Thecc1EG028987, Thecc1EG029205, Thecc1EG029248, Thecc1EG029249, Thecc1EG029282, Thecc1EG029390, Thecc1EG029427, Thecc1EG029433, Thecc1EG029476, Thecc1EG029483, Thecc1EG029536, Thecc1EG029560, Thecc1EG029627, Thecc1EG029642, Thecc1EG029718, Thecc1EG029784, Thecc1EG029804, Thecc1EG029828, Thecc1EG029833, Thecc1EG029841,
Thecc1EG029844, Thecc1EG029886, Thecc1EG030054, Thecc1EG030057, Thecc1EG030085, Thecc1EG030095, Thecc1EG030228, Thecc1EG030231, Thecc1EG030335, Thecc1EG030430, Thecc1EG030466, Thecc1EG030506, Thecc1EG030522, Thecc1EG030529, Thecc1EG030531, Thecc1EG030543, Thecc1EG030561, Thecc1EG030645, Thecc1EG030743, Thecc1EG030808, Thecc1EG030838, Thecc1EG030919, Thecc1EG030936, Thecc1EG031182, Thecc1EG031185,
Thecc1EG031316, Thecc1EG031386, Thecc1EG031425, Thecc1EG031434, Thecc1EG031449, Thecc1EG031499, Thecc1EG031503, Thecc1EG031541, Thecc1EG031565, Thecc1EG031606, Thecc1EG031673, Thecc1EG031691, Thecc1EG031703, Thecc1EG031836, Thecc1EG032104, Thecc1EG032107, Thecc1EG032301, Thecc1EG032357, Thecc1EG032871, Thecc1EG033012, Thecc1EG033317, Thecc1EG033555, Thecc1EG033561, Thecc1EG033843, Thecc1EG033864,
Thecc1EG033902, Thecc1EG033985, Thecc1EG034000, Thecc1EG034114, Thecc1EG034149, Thecc1EG034247, Thecc1EG034289, Thecc1EG034308, Thecc1EG034325, Thecc1EG034378, Thecc1EG034494, Thecc1EG034511, Thecc1EG034578, Thecc1EG034579, Thecc1EG034580, Thecc1EG034677, Thecc1EG034878, Thecc1EG034896, Thecc1EG034904, Thecc1EG035132, Thecc1EG035180, Thecc1EG035227, Thecc1EG035293, Thecc1EG035403, Thecc1EG035450,
Thecc1EG035479, Thecc1EG035522, Thecc1EG035557, Thecc1EG035590, Thecc1EG035613, Thecc1EG036055, Thecc1EG036185, Thecc1EG036186, Thecc1EG036190, Thecc1EG036285, Thecc1EG036388, Thecc1EG036484, Thecc1EG036498, Thecc1EG036548, Thecc1EG036605, Thecc1EG036798, Thecc1EG036828, Thecc1EG036869, Thecc1EG036892, Thecc1EG036902, Thecc1EG037010, Thecc1EG037020, Thecc1EG037050, Thecc1EG037125, Thecc1EG037171,
Thecc1EG037180, Thecc1EG037234, Thecc1EG037235, Thecc1EG037241, Thecc1EG037343, Thecc1EG037356, Thecc1EG037359, Thecc1EG037371, Thecc1EG037372, Thecc1EG037390, Thecc1EG037391, Thecc1EG037398, Thecc1EG037430, Thecc1EG037467, Thecc1EG037547, Thecc1EG037581, Thecc1EG037602, Thecc1EG037620, Thecc1EG037636, Thecc1EG037760, Thecc1EG037776, Thecc1EG037819, Thecc1EG037861, Thecc1EG037876, Thecc1EG037928,
Thecc1EG037945, Thecc1EG037996, Thecc1EG038108, Thecc1EG038234, Thecc1EG038316, Thecc1EG038330, Thecc1EG038439, Thecc1EG038490, Thecc1EG038519, Thecc1EG038659, Thecc1EG038827, Thecc1EG038835, Thecc1EG038930, Thecc1EG039207, Thecc1EG039468, Thecc1EG040240, Thecc1EG040267, Thecc1EG040284, Thecc1EG040751, Thecc1EG040801, Thecc1EG040932, Thecc1EG041072, Thecc1EG041145, Thecc1EG041154, Thecc1EG041172,
Thecc1EG041254, Thecc1EG041256, Thecc1EG041362, Thecc1EG041364, Thecc1EG041383, Thecc1EG041417, Thecc1EG041631, Thecc1EG041669, Thecc1EG041709, Thecc1EG041741, Thecc1EG041786, Thecc1EG041877, Thecc1EG041939, Thecc1EG041985, Thecc1EG042070, Thecc1EG042083, Thecc1EG042189, Thecc1EG042213, Thecc1EG042282, Thecc1EG042289, Thecc1EG042290, Thecc1EG042316, Thecc1EG042320, Thecc1EG042322, Thecc1EG042342,
Thecc1EG042388, Thecc1EG042419, Thecc1EG042454, Thecc1EG042494, Thecc1EG042549, Thecc1EG042611, Thecc1EG042613, Thecc1EG042698, Thecc1EG042713, Thecc1EG042722, Thecc1EG042938, Thecc1EG042949, Thecc1EG043024, Thecc1EG043032, Thecc1EG043151, Thecc1EG043212, Thecc1EG043234, Thecc1EG043338, Thecc1EG043470, Thecc1EG043552, Thecc1EG043742, Thecc1EG043808, Thecc1EG043877, Thecc1EG043915, Thecc1EG043934,
Thecc1EG043990, Thecc1EG044346, Thecc1EG044378, Thecc1EG044403, Thecc1EG044507, Thecc1EG044654, Thecc1EG044705, Thecc1EG044707, Thecc1EG044740, Thecc1EG044744, Thecc1EG045246, Thecc1EG045260, Thecc1EG045263, Thecc1EG045274, Thecc1EG045285, Thecc1EG045448, Thecc1EG045586, Thecc1EG045652, Thecc1EG045675, Thecc1EG045720, Thecc1EG045746, Thecc1EG045750, Thecc1EG046081, Thecc1EG046204, Thecc1EG046223,
Thecc1EG046224, Thecc1EG046409, Thecc1EG046412, Thecc1EG046744, Thecc1EG046805, Thecc1EG046812, Thecc1EG046813, Thecc1EG046857, Thecc1EG046874, Thecc1EG046987, Thecc1EG047011, Thecc1EG047038, Thecc1EG047045, Thecc1EG047060, Thecc1EG047110
